Calvin-Benson-Bassham cycle in Halopteris paniculata
Subsystem of phaeogem Halopteris paniculata, a genome-scale metabolic model of Halopteris paniculata. It holds 12 reactions and 47 genes.

1. 1,6-Diphosphofructose aldolase (F16ALDOLASE-RXN)
   β-D-fructofuranose 1,6-bisphosphate <=> D-glyceraldehyde 3-phosphate + glycerone phosphate  (cytosol)
   Genes: (H_paniculata_contig6831_14753_1) or (H_paniculata_contig17243_4035_1) or (H_paniculata_contig2256_6008_1) or (H_paniculata_contig13740_2302_1) or (H_paniculata_contig948_17223_1) or (H_paniculata_contig675_14656_1) or (H_paniculata_contig5451_12906_1) or (H_paniculata_contig6162_13881_1)

2. Sedoheptulose 1,7-bisphosphate D-glyceraldehyde-3-phosphate-lyase (SEDOBISALDOL-RXN)
   D-sedoheptulose 1,7-bisphosphate <=> glycerone phosphate + D-erythrose 4-phosphate  (cytosol)
   Genes: (H_paniculata_contig17243_4035_1) or (H_paniculata_contig6162_13881_1) or (H_paniculata_contig675_14656_1) or (H_paniculata_contig948_17223_1) or (H_paniculata_contig2256_6008_1) or (H_paniculata_contig13740_2302_1) or (H_paniculata_contig6831_14753_1) or (H_paniculata_contig5451_12906_1)

3. D-Glyceraldehyde-3-phosphate ketol-isomerase (TRIOSEPISOMERIZATION-RXN)
   D-glyceraldehyde 3-phosphate <=> glycerone phosphate  (cytosol)
   Genes: (H_paniculata_contig6971_14915_1 and H_paniculata_contig2885_7866_1) or (H_paniculata_contig7393_15367_1 and H_paniculata_contig9949_17533_1)

4. D-Fructose 6-phosphate:D-glyceraldehyde-3-phosphate glycolaldehyde transferase (2TRANSKETO-RXN)
   D-erythrose 4-phosphate + D-xylulose 5-phosphate <=> β-D-fructofuranose 6-phosphate + D-glyceraldehyde 3-phosphate  (cytosol)
   Genes: (H_paniculata_contig4586_11484_1) or (H_paniculata_contig3351_8977_1) or (H_paniculata_contig14889_2912_1) or (H_paniculata_contig5323_12732_1) or (H_paniculata_contig2664_7279_1) or (H_paniculata_contig22161_5874_1 and H_paniculata_contig18599_4593_1)

5. Sedoheptulose-7-phosphate:D-glyceraldehyde-3-phosphate (1TRANSKETO-RXN)
   D-sedoheptulose 7-phosphate + D-glyceraldehyde 3-phosphate <=> D-ribose 5-phosphate + D-xylulose 5-phosphate  (cytosol)
   Genes: (H_paniculata_contig4586_11484_1) or (H_paniculata_contig2664_7279_1) or (H_paniculata_contig3351_8977_1) or (H_paniculata_contig5323_12732_1) or (H_paniculata_contig14889_2912_1) or (H_paniculata_contig22161_5874_1 and H_paniculata_contig18599_4593_1)

6. D-Ribose-5-phosphate ketol-isomerase (RIB5PISOM-RXN)
   D-ribose 5-phosphate <=> D-ribulose 5-phosphate  (cytosol)
   Genes: (H_paniculata_contig2462_6677_1 and H_paniculata_contig13262_2038_1) or (H_paniculata_contig4145_10657_1) or (H_paniculata_contig13262_2038_1) or (H_paniculata_contig2462_6677_1) or (H_paniculata_contig8133_16150_1) or (H_paniculata_contig5629_13152_1)

7. ATP:D-ribulose-5-phosphate 1-phosphotransferase (PHOSPHORIBULOKINASE-RXN)
   D-ribulose 5-phosphate + ATP <=> ADP + H+ + D-ribulose-1,5-bisphosphate  (cytosol)
   Genes: H_paniculata_contig7420_15406_1

8. D-Ribulose 1,5-bisphosphate carboxy-lyase (dimerizing) (RIBULOSE-BISPHOSPHATE-CARBOXYLASE-RXN)
   D-ribulose-1,5-bisphosphate + CO2 + H2O => 2 3-phospho-D-glycerate + 2 H+  (cytosol)
   Genes: (H_paniculata_contig54411_12896_1) or (H_paniculata_contig47643_11817_1) or (H_paniculata_contig82854_16306_1 and H_paniculata_contig49945_12208_1) or (H_paniculata_contig47643_11817_1 and H_paniculata_contig54113_12856_1) or (H_paniculata_contig54411_12896_1 and H_paniculata_contig47643_11817_1 and H_paniculata_contig54113_12856_1) or (H_paniculata_contig49945_12208_1) or (H_paniculata_contig82854_16306_1)

9. ATP:3-phospho-D-glycerate 1-phosphotransferase (PHOSGLYPHOS-RXN)
   3-phospho-D-glycerate + ATP <=> 3-phospho-D-glyceroyl phosphate + ADP  (cytosol)
   Genes: (H_paniculata_contig7393_15367_1 and H_paniculata_contig9949_17533_1) or (H_paniculata_contig2379_6431_1) or (H_paniculata_contig9949_17533_1) or (H_paniculata_contig1840_4512_1) or (H_paniculata_contig84_16405_1) or (H_paniculata_contig6971_14915_1) or (H_paniculata_contig1840_4512_1 and H_paniculata_contig6836_14758_1) or (H_paniculata_contig6971_14915_1 and H_paniculata_contig2885_7866_1) or (H_paniculata_contig1522_3071_1) or (H_paniculata_contig7393_15367_1) or (H_paniculata_contig396_10281_1) or (H_paniculata_contig2885_7866_1)

10. D-Ribulose-5-phosphate 3-epimerase (RIBULP3EPIM-RXN)
   D-ribulose 5-phosphate <=> D-xylulose 5-phosphate  (cytosol)
   Genes: (H_paniculata_contig2694_7371_1) or (H_paniculata_contig911_16944_1) or (H_paniculata_contig765_15647_1 and H_paniculata_contig911_16944_1) or (H_paniculata_contig765_15647_1) or (H_paniculata_contig40607_10493_1)

11. D-fructose 1,6-diphosphatase (F16BDEPHOS-RXN)
   β-D-fructofuranose 1,6-bisphosphate + H2O => β-D-fructofuranose 6-phosphate + phosphate  (cytosol)
   Genes: (H_paniculata_contig3603_9571_1) or (H_paniculata_contig1508_3013_1) or (H_paniculata_contig15964_3459_1) or (H_paniculata_contig43652_11093_1) or (H_paniculata_contig7078_15036_1 and H_paniculata_contig15964_3459_1) or (H_paniculata_contig3603_9571_1 and H_paniculata_contig748_15462_1 and H_paniculata_contig7078_15036_1 and H_paniculata_contig15964_3459_1) or (H_paniculata_contig7078_15036_1) or (H_paniculata_contig748_15462_1) or (H_paniculata_contig1590_3419_1)

12. Sedoheptulose 1,7-bisphosphate 1-phosphohydrolase (SEDOHEPTULOSE-BISPHOSPHATASE-RXN)
   H2O + D-sedoheptulose 1,7-bisphosphate => D-sedoheptulose 7-phosphate + phosphate  (cytosol)
   Genes: (H_paniculata_contig1508_3013_1 and H_paniculata_contig1590_3419_1) or (H_paniculata_contig1590_3419_1) or (H_paniculata_contig1508_3013_1)

Genes: H_paniculata_contig4586_11484_1, H_paniculata_contig2664_7279_1, H_paniculata_contig3351_8977_1, H_paniculata_contig5323_12732_1, H_paniculata_contig14889_2912_1, H_paniculata_contig22161_5874_1, H_paniculata_contig18599_4593_1, H_paniculata_contig6831_14753_1, H_paniculata_contig17243_4035_1, H_paniculata_contig2256_6008_1, H_paniculata_contig13740_2302_1, H_paniculata_contig948_17223_1, H_paniculata_contig675_14656_1, H_paniculata_contig5451_12906_1, H_paniculata_contig6162_13881_1, H_paniculata_contig3603_9571_1, H_paniculata_contig1508_3013_1, H_paniculata_contig15964_3459_1, H_paniculata_contig43652_11093_1, H_paniculata_contig7078_15036_1, H_paniculata_contig748_15462_1, H_paniculata_contig1590_3419_1, H_paniculata_contig7393_15367_1, H_paniculata_contig9949_17533_1, H_paniculata_contig2379_6431_1, H_paniculata_contig1840_4512_1, H_paniculata_contig84_16405_1, H_paniculata_contig6971_14915_1, H_paniculata_contig6836_14758_1, H_paniculata_contig2885_7866_1, H_paniculata_contig1522_3071_1, H_paniculata_contig396_10281_1, H_paniculata_contig7420_15406_1, H_paniculata_contig2462_6677_1, H_paniculata_contig13262_2038_1, H_paniculata_contig4145_10657_1, H_paniculata_contig8133_16150_1, H_paniculata_contig5629_13152_1, H_paniculata_contig54411_12896_1, H_paniculata_contig47643_11817_1, H_paniculata_contig82854_16306_1, H_paniculata_contig49945_12208_1, H_paniculata_contig54113_12856_1, H_paniculata_contig2694_7371_1, H_paniculata_contig911_16944_1, H_paniculata_contig765_15647_1, H_paniculata_contig40607_10493_1